Organism: Pseudogracilibacillus auburnensis. Proteins placed by automatic annotation (unreviewed entries).

Member: ethanolamine ammonia-lyase (EC 4.3.1.7). Genes: eutB (DFR56_11824, A0A2V3VLM0), eutC (DFR56_11823, A0A2V3W106)
  ethanolamine = acetaldehyde + NH4(+) [RHEA:15313]

Pathway: ethanolamine degradation (amine and polyamine degradation) in Pseudogracilibacillus auburnensis.
